Organism: Aestuariibaculum suncheonense. Proteins placed by automatic annotation (unreviewed entries).

Member: D-alanine--D-alanine ligase (EC 6.3.2.4). Genes: ddl (ICJ84_02870, A0A8J6U9P9)
  2 D-alanine + ATP = D-alanyl-D-alanine + ADP + phosphate + H(+) [RHEA:11224]
Member: UDP-N-acetylmuramate dehydrogenase (EC 1.3.1.98). Genes: murB (ICJ84_13440, A0A8J6QBB6)
  UDP-N-acetyl-alpha-D-muramate + NADP(+) = UDP-N-acetyl-3-O-(1-carboxyvinyl)-alpha-D-glucosamine + NADPH + H(+) [RHEA:12248]
Member: glutamate racemase (EC 5.1.1.3). Genes: murI (ICJ84_12610, A0A8J6UI71)
  L-glutamate = D-glutamate [RHEA:12813]
Member: UDP-N-acetylmuramoyl-L-alanine--D-glutamate ligase (EC 6.3.2.9). Genes: murD (ICJ84_12870, A0A8J6QGW2)
  UDP-N-acetyl-alpha-D-muramoyl-L-alanine + D-glutamate + ATP = UDP-N-acetyl-alpha-D-muramoyl-L-alanyl-D-glutamate + ADP + phosphate + H(+) [RHEA:16429]
Member: UDP-N-acetylglucosamine 1-carboxyvinyltransferase (EC 2.5.1.7). Genes: murA (ICJ84_07180, A0A8J6Q8G4)
  phosphoenolpyruvate + UDP-N-acetyl-alpha-D-glucosamine = UDP-N-acetyl-3-O-(1-carboxyvinyl)-alpha-D-glucosamine + phosphate [RHEA:18681]
Member: UDP-N-acetylmuramate--L-alanine ligase (EC 6.3.2.8). Genes: murC (ICJ84_12885, A0A8J6QKF0)
  UDP-N-acetyl-alpha-D-muramate + L-alanine + ATP = UDP-N-acetyl-alpha-D-muramoyl-L-alanine + ADP + phosphate + H(+) [RHEA:23372]
Member: UDP-N-acetylmuramoyl-L-alanyl-D-glutamate--2,6-diaminopimelate ligase (EC 6.3.2.13). Genes: murE (ICJ84_12860, A0A8J6ULE8)
  UDP-N-acetyl-alpha-D-muramoyl-L-alanyl-D-glutamate + meso-2,6-diaminopimelate + ATP = UDP-N-acetyl-alpha-D-muramoyl-L-alanyl-gamma-D-glutamyl-meso-2,6-diaminopimelate + ADP + phosphate + H(+) [RHEA:23676]
Member: peptidoglycan glycosyltransferase (EC 2.4.99.28). Genes: mtgA (ICJ84_15130, A0A8J6Q9P0)
  [GlcNAc-(1->4)-Mur2Ac(oyl-L-Ala-gamma-D-Glu-L-Lys-D-Ala-D-Ala)](n)-di-trans,octa-cis-undecaprenyl diphosphate + beta-D-GlcNAc-(1->4)-Mur2Ac(oyl-L-Ala-gamma-D-Glu-L-Lys-D-Ala-D-Ala)-di-trans,octa-cis-undecaprenyl diphosphate = [GlcNAc-(1->4)-Mur2Ac(oyl-L-Ala-gamma-D-Glu-L-Lys-D-Ala-D-Ala)](n+1)-di-trans,octa-cis-undecaprenyl diphosphate + di-trans,octa-cis-undecaprenyl diphosphate + H(+) [RHEA:23708]
Member: UDP-N-acetylmuramoyl-tripeptide--D-alanyl-D-alanine ligase (EC 6.3.2.10). Genes: murF (ICJ84_02315, A0A8J6Q451)
  D-alanyl-D-alanine + UDP-N-acetyl-alpha-D-muramoyl-L-alanyl-gamma-D-glutamyl-meso-2,6-diaminopimelate + ATP = UDP-N-acetyl-alpha-D-muramoyl-L-alanyl-gamma-D-glutamyl-meso-2,6-diaminopimeloyl-D-alanyl-D-alanine + ADP + phosphate + H(+) [RHEA:28374]
Member: phospho-N-acetylmuramoyl-pentapeptide-transferase (EC 2.7.8.13). Genes: mraY (ICJ84_12865, A0A8J6UCI6)
  UDP-N-acetyl-alpha-D-muramoyl-L-alanyl-gamma-D-glutamyl-meso-2,6-diaminopimeloyl-D-alanyl-D-alanine + di-trans,octa-cis-undecaprenyl phosphate = di-trans,octa-cis-undecaprenyl diphospho-N-acetyl-alpha-D-muramoyl-L-alanyl-D-glutamyl-meso-2,6-diaminopimeloyl-D-alanyl-D-alanine + UMP [RHEA:28386]
Member: undecaprenyldiphospho-muramoylpentapeptide beta-N-acetylglucosaminyltransferase (EC 2.4.1.227). Genes: murG (ICJ84_12880, A0A8J6QGZ8)
  di-trans,octa-cis-undecaprenyl diphospho-N-acetyl-alpha-D-muramoyl-L-alanyl-D-glutamyl-meso-2,6-diaminopimeloyl-D-alanyl-D-alanine + UDP-N-acetyl-alpha-D-glucosamine = di-trans,octa-cis-undecaprenyl diphospho-[N-acetyl-alpha-D-glucosaminyl-(1->4)]-N-acetyl-alpha-D-muramoyl-L-alanyl-D-glutamyl-meso-2,6-diaminopimeloyl-D-alanyl-D-alanine + UDP + H(+) [RHEA:31227]
Other members. Genes: ICJ84_09040 (A0A8J6QER8)

Pathway: peptidoglycan biosynthesis (cell wall biogenesis) in Aestuariibaculum suncheonense.
